One subsystem of Psychrobacter_glaciei_S31_bc26_testmultiplegenomes (TheMEMOLab/SalmonMicrobialGenomeAtlas_SMGA), a genome-scale metabolic model of Psychrobacter glaciei: 6 reactions and 9 genes.

reaction | equation | compartment | EC | gene rule | PMID
Alanine Racemase | L-alanine <=> D-alanine | cytosol | 5.1.1.1 | Psychrobacter_glaciei_S31_bc26__testmultiplegenomes.RAST.CDS.1142 | -
D-alanine--D-alanine ligase (EC 6.3.2.4) | 2 D-alanine + ATP => ADP + D-Alanyl-D-alanine + H+ + phosphate | cytosol | - | Psychrobacter_glaciei_S31_bc26__testmultiplegenomes.RAST.CDS.365 | -
L-Asparagine Amidohydrolase / Cyanoamino Acid Metabolism / Nitrogen Metabolism Ec:3.5.1.1 Ec:3.5.1.38 | L-asparagine + H2O => L-aspartate + Ammonium | cytosol | - | Psychrobacter_glaciei_S31_bc26__testmultiplegenomes.RAST.CDS.836 | -
Argininosuccinate Synthase | L-aspartate + ATP + L-citrulline => AMP + N(omega)-(L-Arginino)succinate + H+ + Diphosphate | cytosol | 6.3.4.5 | Psychrobacter_glaciei_S31_bc26__testmultiplegenomes.RAST.CDS.553 | -
Argininosuccinate Lyase | N(omega)-(L-Arginino)succinate <=> L-arginine + Fumarate | cytosol | 4.3.2.1 | Psychrobacter_glaciei_S31_bc26__testmultiplegenomes.RAST.CDS.2606 | -
Aspartate Transaminase | 2-Oxoglutarate + L-aspartate <=> L-glutamate + Oxaloacetate | cytosol | 2.6.1.1 | Psychrobacter_glaciei_S31_bc26__testmultiplegenomes.RAST.CDS.1470 or Psychrobacter_glaciei_S31_bc26__testmultiplegenomes.RAST.CDS.1434 or (Psychrobacter_glaciei_S31_bc26__testmultiplegenomes.RAST.CDS.742 or Psychrobacter_glaciei_S31_bc26__testmultiplegenomes.RAST.CDS.1120) | -

Genes: Psychrobacter_glaciei_S31_bc26__testmultiplegenomes.RAST.CDS.365, Psychrobacter_glaciei_S31_bc26__testmultiplegenomes.RAST.CDS.1142, Psychrobacter_glaciei_S31_bc26__testmultiplegenomes.RAST.CDS.2606, Psychrobacter_glaciei_S31_bc26__testmultiplegenomes.RAST.CDS.553, Psychrobacter_glaciei_S31_bc26__testmultiplegenomes.RAST.CDS.1470, Psychrobacter_glaciei_S31_bc26__testmultiplegenomes.RAST.CDS.1434, Psychrobacter_glaciei_S31_bc26__testmultiplegenomes.RAST.CDS.742, Psychrobacter_glaciei_S31_bc26__testmultiplegenomes.RAST.CDS.1120, Psychrobacter_glaciei_S31_bc26__testmultiplegenomes.RAST.CDS.836

Subsystem: Alanine and aspartate metabolism